Organism: Lichtheimia corymbifera JMRC:FSU:9682. Proteins placed by automatic annotation (unreviewed entries).

Sub-pathway: L-alpha-aminoadipate from 2-oxoglutarate
Step 1 of 5: homocitrate synthase (EC 2.3.3.14). Genes: LCOR_01720.1 (A0A068RM19), LCOR_04604.1 (A0A068RW81), LCOR_08631.1 (A0A068S7C8)
  acetyl-CoA + 2-oxoglutarate + H2O = (2R)-homocitrate + CoA + H(+) [RHEA:12929]
Step 3 of 5: homoaconitate hydratase (EC 4.2.1.36). Genes: LCOR_07448.1 (A0A068S1Y6)
  (2R,3S)-homoisocitrate = cis-homoaconitate + H2O [RHEA:15485]

Sub-pathway: L-lysine from L-alpha-aminoadipate (fungal route)
Step 1 of 3: L-2-aminoadipate reductase (EC 1.2.1.95); L-aminoadipate-semialdehyde dehydrogenase (EC 1.2.1.31). Genes: LCOR_02613.1 (A0A068RPP3)
  (S)-2-amino-6-oxohexanoate + AMP + diphosphate + NADP(+) = L-2-aminoadipate + NADPH + ATP + H(+) [RHEA:46936]
  (S)-2-amino-6-oxohexanoate + NADP(+) + H2O = L-2-aminoadipate + NADPH + 2 H(+) [RHEA:12304]
  (S)-2-amino-6-oxohexanoate + NAD(+) + H2O = L-2-aminoadipate + NADH + 2 H(+) [RHEA:12308]
Step 3 of 3: saccharopine dehydrogenase (NAD(+), L-lysine-forming) (EC 1.5.1.7). Genes: LCOR_08988.1 (A0A068S806)
  L-saccharopine + NAD(+) + H2O = L-lysine + 2-oxoglutarate + NADH + H(+) [RHEA:12440]

Pathway: L-lysine biosynthesis via AAA pathway (amino-acid biosynthesis) in Lichtheimia corymbifera JMRC:FSU:9682.
